L-proline degradation into L-glutamate in Limimaricola pyoseonensis

Class: Amino-acid degradation. Proteins placed by automatic annotation (unreviewed entries).

Sub-pathway: L-glutamate from L-proline
Step 2 of 2: L-glutamate gamma-semialdehyde dehydrogenase (EC 1.2.1.88); proline dehydrogenase (EC 1.5.5.2). Genes: SAMN04488567_3382 (A0A1G7IAK5)
  L-glutamate 5-semialdehyde + NAD(+) + H2O = L-glutamate + NADH + 2 H(+) [RHEA:30235]
  L-proline + a quinone = (S)-1-pyrroline-5-carboxylate + a quinol + H(+) [RHEA:23784]
